L-arginine biosynthesis in Chryseobacterium taklimakanense

Class: Amino-acid biosynthesis. Proteins placed by automatic annotation (unreviewed entries).

Sub-pathway: carbamoyl phosphate from bicarbonate
Step 1 of 1: carbamoyl-phosphate synthase (glutamine-hydrolyzing) (EC 6.3.5.5). Genes: carA (SAMEA4412677_00670, A0A239WUJ6)
  hydrogencarbonate + L-glutamine + 2 ATP + H2O = carbamoyl phosphate + L-glutamate + 2 ADP + phosphate + 2 H(+) [RHEA:18633]
  L-glutamine + H2O = L-glutamate + NH4(+) [RHEA:15889]
Step 1 of 1: carbamoyl-phosphate synthase (glutamine-hydrolyzing) (EC 6.3.5.5); carbamoyl-phosphate synthase (ammonia) (EC 6.3.4.16). Genes: carB (SAMEA4412677_00668, A0A239WTK5)
  hydrogencarbonate + L-glutamine + 2 ATP + H2O = carbamoyl phosphate + L-glutamate + 2 ADP + phosphate + 2 H(+) [RHEA:18633]
  hydrogencarbonate + NH4(+) + 2 ATP = carbamoyl phosphate + 2 ADP + phosphate + 2 H(+) [RHEA:18029]
